# Protein export - Clostridium saccharoperbutylacetonicum
KEGG pathway csr03060
Organism: Clostridium saccharoperbutylacetonicum (Prokaryotes > Bacteria > Clostridia > Clostridium)
Derived from the reference map by orthology, which does not show that the pathway is active here.
Class: Genetic Information Processing > Folding, sorting and degradation

[Genes]
- secY (Cspa_c02080): protein translocase subunit SecY [K03076]
- Cspa_c01750: preprotein translocase, SecE subunit, bacterial [K03073]
- secG (Cspa_c51040): preprotein translocase, SecG subunit SecG [K03075]
- secD (Cspa_c25620): protein translocase subunit SecD [K03072]
- secF (Cspa_c25630): protein translocase subunit SecF [K03074]
- Cspa_c25600: protein translocase subunit yajC [K03210]
- Cspa_c58390: membrane protein insertase, YidC/Oxa1 family [K03217]
- secA (Cspa_c06480): protein translocase subunit SecA [K03070; EC 7.4.2.8]
- ffh (Cspa_c13130): signal recognition particle protein Ffh [K03106; EC 3.6.5.4]
- ftsY (Cspa_c13110): signal recognition particle receptor FtsY [K03110]
- tatA (Cspa_c40740): twin-arginine translocation protein TatA [K03116]
- tatC1 (Cspa_c40720): Sec-independent protein translocase TatC [K03118]
- tatC2 (Cspa_c40730): twin arginine-targeting protein translocase TatC [K03118]
- lepB1 (Cspa_c52570): signal peptidase I [K03100; EC 3.4.21.89]
- lepB2 (Cspa_c54630): signal peptidase I [K03100; EC 3.4.21.89]
- lepB3 (Cspa_c54640): putative signal peptidase I-2 [K03100; EC 3.4.21.89]
- Cspa_c55700: signal peptidase (SPase) II [K03101; EC 3.4.23.36]
